Regulon: Achn372661 targets
Species: Actinidia chinensis
Database: PlantRegMap
Method: promoter scan with the factor's binding motif, no further support

Genes with the motif in their promoter (469):
Achn000081, Achn000201, Achn002361, Achn002631, Achn002891, Achn003441, Achn003901, Achn004591, Achn004841, Achn005951, Achn006681, Achn006701, Achn009071, Achn009301, Achn011381, Achn012501, Achn014371, Achn015151, Achn015401, Achn016061, Achn016511, Achn017601, Achn018171, Achn022451, Achn022891,
Achn023771, Achn025271, Achn028281, Achn028381, Achn029521, Achn031841, Achn032321, Achn032591, Achn034621, Achn035261, Achn035471, Achn039341, Achn040761, Achn040831, Achn043861, Achn043901, Achn044001, Achn044211, Achn044431, Achn044521, Achn044811, Achn045101, Achn047181, Achn047801, Achn049731,
Achn049931, Achn050201, Achn051591, Achn052361, Achn054341, Achn055441, Achn056091, Achn056991, Achn058091, Achn058461, Achn059171, Achn060531, Achn061691, Achn062481, Achn062531, Achn063171, Achn063851, Achn064611, Achn064871, Achn065331, Achn066011, Achn069191, Achn069831, Achn070331, Achn071441,
Achn072431, Achn072681, Achn074361, Achn076011, Achn076061, Achn077441, Achn077801, Achn078141, Achn078821, Achn079371, Achn079501, Achn080301, Achn081031, Achn082481, Achn082941, Achn082981, Achn083641, Achn084211, Achn085121, Achn085401, Achn085691, Achn086011, Achn086101, Achn086181, Achn090111,
Achn091891, Achn092241, Achn094561, Achn094921, Achn096711, Achn096761, Achn098041, Achn098271, Achn098301, Achn098331, Achn098951, Achn099281, Achn099351, Achn100181, Achn100911, Achn101401, Achn102401, Achn102741, Achn102851, Achn103481, Achn103491, Achn103901, Achn104041, Achn104061, Achn104081,
Achn104401, Achn104481, Achn105421, Achn105601, Achn106171, Achn106301, Achn107171, Achn107721, Achn109461, Achn109911, Achn110211, Achn111041, Achn112531, Achn113261, Achn113511, Achn113901, Achn114321, Achn114921, Achn116521, Achn117991, Achn119031, Achn119231, Achn120141, Achn120211, Achn120581,
Achn121731, Achn121941, Achn122181, Achn123171, Achn123311, Achn124871, Achn125291, Achn125941, Achn126831, Achn127571, Achn128991, Achn129421, Achn130871, Achn132541, Achn133511, Achn134061, Achn134251, Achn134831, Achn135381, Achn135601, Achn136221, Achn136461, Achn136961, Achn137291, Achn138031,
Achn138051, Achn138441, Achn139561, Achn140571, Achn141431, Achn142871, Achn144511, Achn144531, Achn144671, Achn144831, Achn146251, Achn146561, Achn146651, Achn146771, Achn146941, Achn147001, Achn147641, Achn148511, Achn149571, Achn150951, Achn151821, Achn151861, Achn152211, Achn152551, Achn152631,
Achn152971, Achn152981, Achn153931, Achn155681, Achn157711, Achn158391, Achn158751, Achn158771, Achn160031, Achn160831, Achn160871, Achn162841, Achn163961, Achn164131, Achn167091, Achn171361, Achn171571, Achn171591, Achn171961, Achn172241, Achn174181, Achn174621, Achn176001, Achn176791, Achn181081,
Achn182041, Achn183411, Achn183491, Achn184011, Achn184531, Achn185121, Achn185191, Achn185491, Achn185611, Achn185801, Achn185811, Achn186761, Achn188161, Achn188181, Achn188501, Achn189581, Achn191191, Achn191941, Achn192021, Achn193901, Achn196041, Achn197591, Achn197751, Achn197771, Achn197851,
Achn198101, Achn199731, Achn199851, Achn199921, Achn201321, Achn202011, Achn202601, Achn203841, Achn203871, Achn204001, Achn204891, Achn206271, Achn207281, Achn207931, Achn208131, Achn208321, Achn208381, Achn208471, Achn208671, Achn208861, Achn210051, Achn211521, Achn211611, Achn212511, Achn214081,
Achn216291, Achn216581, Achn218061, Achn218821, Achn220141, Achn221971, Achn224591, Achn225051, Achn227491, Achn228111, Achn230961, Achn230981, Achn231861, Achn232641, Achn232981, Achn233081, Achn234101, Achn234511, Achn235261, Achn235711, Achn235801, Achn236001, Achn236191, Achn237401, Achn241221,
Achn241681, Achn241991, Achn242361, Achn242841, Achn242961, Achn244491, Achn244621, Achn245511, Achn246381, Achn246511, Achn247551, Achn247771, Achn248081, Achn249571, Achn249801, Achn250441, Achn251261, Achn255821, Achn258051, Achn258861, Achn259021, Achn260581, Achn260911, Achn263371, Achn263391,
Achn264761, Achn266081, Achn266101, Achn266221, Achn266601, Achn269921, Achn270701, Achn271961, Achn272241, Achn272291, Achn273631, Achn274081, Achn276601, Achn277101, Achn279161, Achn283741, Achn285011, Achn286511, Achn289941, Achn291631, Achn294381, Achn294701, Achn295811, Achn295931, Achn296701,
Achn298221, Achn298681, Achn298851, Achn299101, Achn299631, Achn300691, Achn300921, Achn301631, Achn302391, Achn305381, Achn305501, Achn305941, Achn307561, Achn309501, Achn310131, Achn310831, Achn312581, Achn312631, Achn313321, Achn313641, Achn314871, Achn315901, Achn318711, Achn320021, Achn320401,
Achn322301, Achn322581, Achn322751, Achn323351, Achn323821, Achn323861, Achn325631, Achn326141, Achn326701, Achn326971, Achn327711, Achn328391, Achn328401, Achn331051, Achn331881, Achn332131, Achn332471, Achn333281, Achn333461, Achn333831, Achn334371, Achn335081, Achn335911, Achn337881, Achn337921,
Achn339291, Achn339561, Achn339651, Achn339981, Achn340001, Achn340061, Achn340221, Achn340821, Achn341081, Achn341931, Achn342091, Achn345371, Achn346111, Achn347031, Achn348491, Achn349971, Achn350171, Achn352971, Achn353011, Achn354121, Achn354481, Achn355381, Achn356521, Achn357241, Achn357431,
Achn357671, Achn357991, Achn359021, Achn359421, Achn359571, Achn360321, Achn362871, Achn363111, Achn363691, Achn364201, Achn364911, Achn365001, Achn365471, Achn366711, Achn369131, Achn369561, Achn370321, Achn372711, Achn373671, Achn375231, Achn375961, Achn376421, Achn376611, Achn376931, Achn377451,
Achn379081, Achn379631, Achn379821, Achn380541, Achn380711, Achn380841, Achn381321, Achn383001, Achn384801, Achn385981, Achn386231, Achn386601, Achn387251, Achn387381, Achn387851, Achn388651, Achn389071, Achn389931, Achn390961
